Glutamate metabolism in Lachnospiraceae nov ERR2221344
Subsystem of AGORA2 Lachnospiraceae nov ERR2221344, a genome-scale metabolic model of Lachnospiraceae nov ERR2221344, version 2.01. It holds 5 reactions and 14 genes.
Reactions are grouped by the subsystem they have in other AGORA2 strains.

1. glutamate racemase, EC 5.1.1.3
   D-Glutamate <=> L-glutamate  (cytoplasm)
   Genes: ERR2221344.contigs.RAST.CDS.3002

2. Glutamine Synthetase, EC 6.3.1.2
   ATP + L-glutamate + Ammonium => ADP + L-glutamine + H+ + phosphate  (cytoplasm)
   Genes: ERR2221344.contigs.RAST.CDS.1264 or ERR2221344.contigs.RAST.CDS.1262 or ERR2221344.contigs.RAST.CDS.3424 or ERR2221344.contigs.RAST.CDS.40

3. glutaminase, EC 1.4.1.13, 1.4.7.1, 3.5.1.2, 3.5.1.38, 4.3.3.6, 6.3.4.2, 6.3.5.2, 6.3.5.4, 6.3.5.5
   L-glutamine + H2O => L-glutamate + Ammonium  (cytoplasm)
   Genes: ERR2221344.contigs.RAST.CDS.1300

4. glutamate dehydrogenase (NADP), EC 1.4.1.4
   L-glutamate + H2O + NADP+ <=> 2-Oxoglutarate + H+ + NADPH + Ammonium  (cytoplasm)
   Genes: ERR2221344.contigs.RAST.CDS.2362

5. L-Glutamate:NADP+ oxidoreductase (transaminating), EC 1.4.1.13
   2 L-glutamate + NADP+ <=> 2-Oxoglutarate + L-glutamine + H+ + NADPH  (cytoplasm)
   Genes: (ERR2221344.contigs.RAST.CDS.2544 or ERR2221344.contigs.RAST.CDS.4529 or ERR2221344.contigs.RAST.CDS.1012) and (ERR2221344.contigs.RAST.CDS.4076 or ERR2221344.contigs.RAST.CDS.1013 or ERR2221344.contigs.RAST.CDS.2851 or ERR2221344.contigs.RAST.CDS.4289)